Purine salvage in Microbacterium testaceum StLB037

Genome GCF_000202635.1 (Actinomycetota); 4 of 5 orthologous groups present.

- XapA, Purine nucleoside phosphorylase (COG0005; EC 2.4.2.1): MTES_RS02925 (WP_013583690.1, 277 aa)
- Apt, Adenine/guanine phosphoribosyltransferases (COG0503; EC 2.4.2.7): MTES_RS06555 (WP_013584432.1, 174 aa)
- HptA, Hypoxanthine-guanine phosphoribosyltransferase (COG0634; EC 2.4.2.8): MTES_RS05270 (WP_013584172.1, 183 aa)
- Hpt1, Hypoxanthine phosphoribosyltransferase (COG2236; EC  2.4.2.8;EC 2.4.2.22): MTES_RS02360 (WP_013583574.1, 161 aa)
Not found in this genome: DeoD (COG0813)
